L-histidine degradation into L-glutamate in Enterococcus phoeniculicola ATCC BAA-412

Class: Amino-acid degradation. Proteins placed by automatic annotation (unreviewed entries).

Sub-pathway: N-formimidoyl-L-glutamate from L-histidine
Step 1 of 3: histidine ammonia-lyase (EC 4.3.1.3). Genes: hutH (UC3_03297, R3W229)
  L-histidine = trans-urocanate + NH4(+) [RHEA:21232]
Step 2 of 3: urocanate hydratase (EC 4.2.1.49). Genes: UC3_03306 (R3W2Q6)
  4-imidazolone-5-propanoate = trans-urocanate + H2O [RHEA:13101]
Step 3 of 3: imidazolonepropionase (EC 3.5.2.7). Genes: hutI (UC3_03305, R3WIL5)
  4-imidazolone-5-propanoate + H2O = N-formimidoyl-L-glutamate [RHEA:23660]

Not placed at a step:
Other members. Genes: UC3_01443 (R3TWP9), UC3_03302 (R3W237)
